# Protein modification > protein folding and quality control > N-glycan-independent machinery > BiP HSP70 chaperone

Organism: Arabidopsis thaliana
Source: MapMan bin assignment (Mercator4 X4, Ensembl Plants 39)

Genes assigned to this bin (3):
- BIP2 (Heat shock protein 70 (Hsp 70) family protein)
- BIP3 (Heat shock protein 70 (Hsp 70) family protein)
- BIP1 (heat shock protein 70 (Hsp 70) family protein)

Identifier: 18.13.2.1
Parent bin: Protein modification > protein folding and quality control > N-glycan-independent machinery
